Malonyl-CoA biosynthesis in Mycolicibacterium vulneris

Class: Lipid metabolism. Proteins placed by automatic annotation (unreviewed entries).

Other members. Genes: B8W69_26715 (A0A1X2KKD9)
